A KEGG organism pathway
Organism: Cyprinus carpio (common carp) (Eukaryotes > Animals > Fishes > Cypriniformes)
Genes are placed on KEGG's reference pathway by orthology. The organism may not use every step.

[Interactions and regulation (reference wiring, genes placed by orthology)]
* 109050309 [CDH1] group (109050309 [CDH1], 109050310 [CDH1], 109057642 [CDH1], 109063557 [CDH1], 109084527 [CDH1], 109104773 [CDH1], 109109406 [CDH1]) activates ctnnb1 group (ctnnb1, 109046849 [CTNNB1], 109052384 [CTNNB1], 109082426 [CTNNB1]).
* ctnnb1 group is linked to ctnna1/ctnna2/109048794 [CTNNA] and arhgap10/109090846 [ARHGAP10] (relation type not given).
* arhgap10/109090846 [ARHGAP10] activates actb1 group (actb1, actb2, 109051881 [ACTB_G1], 109056718 [ACTB_G1]).
* cbl/109103196 [CBL]/109103546 [CBL] ubiquitinates 109065121 [MET]/109065147 [MET].
* 109065121 [MET]/109065147 [MET] phosphorylates gab1.
* gab1 activates pik3r3b group (pik3r3b, pik3r1, pik3r2, pik3cb, pik3cd, 109087913 [PIK3R1_2_3], 109090177 [PIK3R1_2_3], 109098472 [PIK3R1_2_3], 109099597 [PIK3R1_2_3], zgc:158659, 109050783 [PIK3CA_B_D], 109065668 [PIK3CA_B_D], 109075268 [PIK3CA_B_D], 109098872 [PIK3CA_B_D], 109103345 [PIK3CA_B_D]) and 109060735 [CRK] group (109060735 [CRK], 109069464 [CRK], 109103249 [CRK], 109103559 [CRK], 109103562 [CRK]).
* pik3r3b group activates cdc42l2 group (cdc42l2, cdc42, cdc42l, 109048662 [CDC42], 109051932 [CDC42], 109104877 [CDC42], 109105325 [CDC42]).
* cdc42l2 group activates wasla group (wasla, 109046942 [WASL], 109052902 [WASL], 109077058 [WASL], 109094885 [WASL]).
* wasla group activates actr2b group (actr2b, actr2a, actr3b, actr3, arpc5la, arpc5b, arpc4, arpc3, arpc1a, arpc1b, arpc2, zgc:101810, 109070818 [ACTR2], 109074348 [ACTR2], 109105997 [ACTR2], 122137799 [ACTR2], 109065986 [ACTR3], 109089286 [ACTR3], 109091132 [ACTR3], 109053042 [ARPC5], 109059395 [ARPC5], 109069819 [ARPC5], 109071628 [ARPC5], 109082282 [ARPC5], 109086009 [ARPC5], 109095345 [ARPC5], 109112762 [ARPC5], 109061643 [ARPC4], 109076113 [ARPC4], 109076148 [ARPC4], 109091481 [ARPC4], 109045176 [ARPC3], 109049864 [ARPC1A_B], 109049877 [ARPC1A_B], 109050656 [ARPC1A_B], 109050674 [ARPC1A_B], 122138528 [ARPC2]).
* actr2b group activates actb1 group.
* 109060735 [CRK] group activates dock1/109092652 [DOCK1]/109101282 [DOCK1].
* dock1/109092652 [DOCK1]/109101282 [DOCK1] activates 109053980 [RAC1] group (109053980 [RAC1], 109060494 [RAC1], 109078082 [RAC1], 109091836 [RAC1], 109105108 [RAC1]).
* 109053980 [RAC1] group activates wasf1/wasf2/109112303 [WASF2].
* wasf1/wasf2/109112303 [WASF2] activates actr2b group.
* src activates 109048476 [CTTN] group (109048476 [CTTN], 109073432 [CTTN], 109077618 [CTTN], 109077632 [CTTN], 109088640 [CTTN]) and ptk2aa/109092806 [PTK2]/109092941 [PTK2].
* 109048476 [CTTN] group activates dnm3a group (dnm3a, dnm1b, dnm1a, dnm2a, 109044929 [DNM1_3], 109074859 [DNM1_3], 109093498 [DNM1_3], 109095065 [DNM1_3], 109050088 [DNM2], 109053292 [DNM2], 109087322 [DNM2]).
* ptk2aa/109092806 [PTK2]/109092941 [PTK2] activates 109109428 [BCAR1].
* 109109428 [BCAR1] phosphorylates pxna/109095202 [PXN].
* pxna/109095202 [PXN] activates actb1 group.
* fn1a activates itgb1a group (itgb1a, 109048350 [ITGA5], 109065256 [ITGA5], 109058165 [ITGB1], 109075519 [ITGB1]).
* itgb1a group activates ilk/109103344 [ILK].
* ilk/109103344 [ILK] phosphorylates pxna/109095202 [PXN].
* 109080821 [ARHGEF26]/109080823 [ARHGEF26]/109110407 [ARHGEF26] activates rhogb group (rhogb, 109045383 [RHOG], 109066811 [RHOG], 109081228 [RHOG], 109098981 [RHOG], 122147407 [RHOG], 122147409 [RHOG]).
* rhogb group activates elmo1 group (elmo1, elmo2, si:dkey-56f14.7, 109111580 [ELMO1], 122147929 [ELMO1], 109072978 [ELMO2]).
* elmo1 group activates dock1/109092652 [DOCK1]/109101282 [DOCK1].
* rhoaa group (rhoaa, rhoac, rhoab, 109054274 [RHOA], 109059285 [RHOA], 109063278 [RHOA], 109069765 [RHOA], 109073368 [RHOA], 109082310 [RHOA], 109090675 [RHOA], 109092196 [RHOA], 109095610 [RHOA], 109098426 [RHOA]) activates actb1 group.
* vclb/109091936 [VCL]/109100653 [VCL] activates actb1 group.

[Genes]
* zgc:158659 (109048493): phosphatidylinositol 4,5-bisphosphate 3-kinase catalytic subunit alpha isoform [K00922; EC 2.7.1.153]
* 109050783: LOW QUALITY PROTEIN: phosphatidylinositol 4,5-bisphosphate 3-kinase catalytic subunit alpha isoform-like [K00922; EC 2.7.1.153]
* 109065668: phosphatidylinositol 4,5-bisphosphate 3-kinase catalytic subunit delta isoform-like [K00922; EC 2.7.1.153]
* pik3cb (109065794): phosphatidylinositol 4,5-bisphosphate 3-kinase catalytic subunit beta isoform isoform X1 [K00922; EC 2.7.1.153]
* 109075268: phosphatidylinositol 4,5-bisphosphate 3-kinase catalytic subunit alpha isoform-like [K00922; EC 2.7.1.153]
* pik3cd (109085204): phosphatidylinositol 4,5-bisphosphate 3-kinase catalytic subunit delta isoform-like [K00922; EC 2.7.1.153]
* 109098872: LOW QUALITY PROTEIN: phosphatidylinositol 4,5-bisphosphate 3-kinase catalytic subunit alpha isoform-like [K00922; EC 2.7.1.153]
* 109103345: phosphatidylinositol 4,5-bisphosphate 3-kinase catalytic subunit beta isoform-like [K00922; EC 2.7.1.153]
* 109044929: dynamin-1-like [K01528; EC 3.6.5.5]
* 109074859: dynamin-3-like isoform X1 [K01528; EC 3.6.5.5]
* dnm3a (109083974): LOW QUALITY PROTEIN: dynamin 3a [K01528; EC 3.6.5.5]
* dnm1b (109086446): dynamin-1 isoform X1 [K01528; EC 3.6.5.5]
* 109093498: LOW QUALITY PROTEIN: dynamin-1-like [K01528; EC 3.6.5.5]
* dnm1a (109094779): dynamin-1-like [K01528; EC 3.6.5.5]
* 109095065: dynamin-1-like isoform X1 [K01528; EC 3.6.5.5]
* 109046849: catenin beta 1 [K02105]
* 109052384: catenin beta 1 [K02105]
* ctnnb1 (109081477): catenin beta-1 isoform X1 [K02105]
* 109082426: catenin beta 1 [K02105]
* pik3r3b (109069037): phosphatidylinositol 3-kinase regulatory subunit gamma isoform X1 [K02649]
* pik3r1 (109076137): phosphatidylinositol 3-kinase regulatory subunit alpha-like [K02649]
* 109087913: LOW QUALITY PROTEIN: phosphatidylinositol 3-kinase regulatory subunit alpha-like [K02649]
* 109090177: phosphatidylinositol 3-kinase regulatory subunit alpha-like [K02649]
* 109098472: phosphatidylinositol 3-kinase regulatory subunit gamma [K02649]
* pik3r2 (109099098): LOW QUALITY PROTEIN: phosphatidylinositol 3-kinase regulatory subunit beta-like [K02649]
* 109099597: phosphatidylinositol 3-kinase regulatory subunit gamma-like [K02649]
* 109053980: ras-related C3 botulinum toxin substrate 1-like isoform X1 [K04392]
* 109060494: ras-related C3 botulinum toxin substrate 1-like [K04392]
* 109078082: ras-related C3 botulinum toxin substrate 1 [K04392]
* 109091836: ras-related C3 botulinum toxin substrate 1-like [K04392]
* 109105108: ras-related C3 botulinum toxin substrate 1-like [K04392]
* 109048662: cell division control protein 42 homolog isoform X1 [K04393]
* cdc42l2 (109049051): cell division control protein 42 homolog isoform X2 [K04393]
* 109051932: cell division control protein 42 homolog isoform X1 [K04393]
* cdc42 (109051935): cell division control protein 42 homolog isoform X1 [K04393]
* cdc42l (109104876): cell division cycle 42, like [K04393]
* 109104877: cell division control protein 42 homolog [K04393]
* 109105325: cell division control protein 42 homolog [K04393]
* 109060735: C-crk adapter molecule crk [K04438]
* 109069464: C-crk adapter molecule crk [K04438]
* 109103249: C-crk adapter molecule crk [K04438]
* 109103559: C-crk adapter molecule crk [K04438]
* 109103562: adapter molecule crk-like [K04438]
* rhoaa (109045976): rho-related GTP-binding protein RhoA-A [K04513]
* 109054274: transforming protein RhoA isoform X1 [K04513]
* 109059285: rho-related GTP-binding protein RhoA-A-like [K04513]
* 109063278: rho-related GTP-binding protein RhoA-C [K04513]
* rhoac (109063284): rho-related GTP-binding protein RhoA-C [K04513]
* rhoab (109068145): rho-related GTP-binding protein RhoA-B [K04513]
* 109069765: rho-related GTP-binding protein RhoA-D [K04513]
* 109073368: transforming protein RhoA-like [K04513]
* 109082310: rho-related GTP-binding protein RhoA-B-like [K04513]
* 109090675: rho-related GTP-binding protein RhoA-D-like [K04513]
* 109092196: rho-related GTP-binding protein RhoA-D-like [K04513]
* 109095610: rho-related GTP-binding protein RhoA-D-like [K04513]
* 109098426: GTP-binding protein rhoA-like [K04513]
* 109094636: clathrin light chain A-like isoform X1 [K04644]
* 109094653: clathrin light chain A-like isoform X1 [K04644]
* 109101632: clathrin light chain B-like isoform X1 [K04645]
* 122134046: clathrin light chain B-like isoform X1 [K04645]
* 109082499: clathrin heavy chain 1-like [K04646]
* cltca (109082504): clathrin, heavy chain a (Hc) isoform X1 [K04646]
* cltcb (109083701): clathrin heavy chain 1 [K04646]
* 109083877: clathrin heavy chain 1 isoform X1 [K04646]
* cltcl1 (109087829): clathrin heavy chain 1 [K04646]
* cbl (109103193): LOW QUALITY PROTEIN: E3 ubiquitin-protein ligase CBL [K04707; EC 2.3.2.27]
* 109103196: E3 ubiquitin-protein ligase CBL-like [K04707; EC 2.3.2.27]
* 109103546: E3 ubiquitin-protein ligase CBL-like isoform X1 [K04707; EC 2.3.2.27]
* 109065121: LOW QUALITY PROTEIN: hepatocyte growth factor receptor-like [K05099; EC 2.7.10.1]
* 109065147: hepatocyte growth factor receptor-like isoform X1 [K05099; EC 2.7.10.1]
* 109050309: B-cadherin-like isoform X1 [K05689]
* 109050310: B-cadherin-like isoform X1 [K05689]
* 109057642: B-cadherin-like [K05689]
* 109063557: B-cadherin-like [K05689]
* 109084527: cadherin-4-like [K05689]
* 109104773: B-cadherin-like [K05689]
* 109109406: B-cadherin-like [K05689]
* 109048794: catenin alpha [K05691]
* ctnna1 (109055960): catenin alpha-1 [K05691]
* ctnna2 (109081489): catenin alpha-2 isoform X1 [K05691]
* 109051881: actin, cytoplasmic 1 [K05692]
* 109056718: actin, cytoplasmic 1 [K05692]
* actb1 (109073280): actin, cytoplasmic 1 [K05692]
* actb2 (109092410): actin, cytoplasmic 1-like [K05692]
* 109091936: vinculin [K05700]
* 109100653: vinculin [K05700]
* vclb (109110565): vinculin b isoform X1 [K05700]
* src (109057740): proto-oncogene tyrosine-protein kinase Src-like [K05704; EC 2.7.10.2]
* src (109108242): proto-oncogene tyrosine-protein kinase Src isoform X1 [K05704; EC 2.7.10.2]
* fn1a (109070067): LOW QUALITY PROTEIN: fibronectin-like [K05717]
* 109058165: integrin beta-1-like isoform X1 [K05719]
* 109075519: LOW QUALITY PROTEIN: integrin beta-1-like [K05719]
* itgb1a (109092238): integrin beta-1a isoform X1 [K05719]
* ptk2aa (109058674): LOW QUALITY PROTEIN: focal adhesion kinase 1-like [K05725; EC 2.7.10.2]
* 109092806: LOW QUALITY PROTEIN: focal adhesion kinase 1-like [K05725; EC 2.7.10.2]
* 109092941: LOW QUALITY PROTEIN: focal adhesion kinase 1-like [K05725; EC 2.7.10.2]
* 109109428: breast cancer anti-estrogen resistance protein 1-like isoform X1 [K05726]
* 109112303: WAS protein family, member 2 [K05748]
* wasf2 (122140822): wiskott-Aldrich syndrome protein family member 2 [K05748]
* wasf1 (109097762): wiskott-Aldrich syndrome protein family member 1 isoform X1 [K05753]
* arpc5la (109052001): actin-related protein 2/3 complex subunit 5-like protein [K05754]
* 109053042: actin-related protein 2/3 complex subunit 5-like [K05754]
* 109059395: actin-related protein 2/3 complex subunit 5-like protein [K05754]
* 109069819: actin-related protein 2/3 complex subunit 5-like protein [K05754]
* 109071628: actin-related protein 2/3 complex subunit 5-like [K05754]
* 109082282: actin-related protein 2/3 complex subunit 5-like [K05754]
* 109086009: actin-related protein 2/3 complex subunit 5-like protein [K05754]
* 109095345: actin-related protein 2/3 complex subunit 5-like protein [K05754]
* 109112762: actin-related protein 2/3 complex subunit 5-like [K05754]
* arpc5b (109112764): actin-related protein 2/3 complex subunit 5-like [K05754]
* arpc4 (109054434): actin-related protein 2/3 complex subunit 4 [K05755]
* 109061643: actin-related protein 2/3 complex subunit 4-like isoform X1 [K05755]
* 109076113: actin-related protein 2/3 complex subunit 4-like [K05755]
* 109076148: actin-related protein 2/3 complex subunit 4-like [K05755]
* 109091481: LOW QUALITY PROTEIN: actin-related protein 2/3 complex subunit 4-like [K05755]
* arpc3 (109045173): actin-related protein 2/3 complex subunit 3 [K05756]
* 109045176: actin-related protein 2\/3 complex subunit 3-B [K05756]
* 109049864: actin-related protein 2/3 complex subunit 1A-like [K05757]
* 109049877: actin-related protein 2/3 complex subunit 1A-like [K05757]
* arpc1a (109050647): actin-related protein 2/3 complex subunit 1A [K05757]
* 109050656: actin-related protein 2\/3 complex subunit 1A [K05757]
* arpc1b (109050663): actin-related protein 2/3 complex subunit 1B-like [K05757]
* 109050674: actin-related protein 2/3 complex subunit 1B-like [K05757]
* arpc2 (109077334): actin-related protein 2/3 complex subunit 2 [K05758]
* 122138528: actin-related protein 2\/3 complex subunit 2-A [K05758]
* 109095202: paxillin-like [K05760]
* pxna (109095994): paxillin-like [K05760]
* 109048476: src substrate cortactin-like [K06106]
* 109073432: src substrate cortactin-like [K06106]
* 109077618: LOW QUALITY PROTEIN: src substrate cortactin-like [K06106]
* 109077632: src substrate cortactin-like isoform X1 [K06106]
* 109088640: src substrate cortactin-like [K06106]
* ilk (109073624): integrin-linked protein kinase [K06272; EC 2.7.11.1]
* 109103344: integrin-linked protein kinase-like [K06272; EC 2.7.11.1]
* cav1 (109065152): caveolin-1 [K06278]
* 109065153: caveolin-1-like [K06278]
* 109108120: SHC-transforming protein 1-like isoform X1 [K06279]
* 109048350: integrin alpha-5-like [K06484]
* 109065256: LOW QUALITY PROTEIN: integrin alpha-5-like [K06484]
* 109045383: rho-related GTP-binding protein RhoG-like [K07863]
* 109066811: rho-related GTP-binding protein RhoG-like [K07863]
* rhogb (109073272): ras homolog family member Gb isoform X2 [K07863]
* 109081228: rho-related GTP-binding protein RhoG-like [K07863]
* 109098981: rho-related GTP-binding protein RhoG-like [K07863]
* 122147407: rho-related GTP-binding protein RhoG-like [K07863]
* 122147409: rho-related GTP-binding protein RhoG-like [K07863]
* gab1 (109066923): GRB2-associated-binding protein 1-like isoform X1 [K09593]
* gab1 (109095528): GRB2-associated-binding protein 1 isoform X1 [K09593]
* si:dkey-56f14.7 (109074137): engulfment and cell motility protein 1 [K12366]
* elmo1 (109085915): engulfment and cell motility protein 1 [K12366]
* 109111580: engulfment and cell motility protein 1 [K12366]
* 122147929: engulfment and cell motility protein 1 [K12366]
* 109065154: caveolin-2-like [K12958]
* 109065157: caveolin-2-like [K12958]
* 109073710: caveolin-2-like [K12958]
* 109081482: caveolin-2-like [K12958]
* cav4b (109088581): caveolin-2-like [K12958]
* 109097500: caveolin-2-like [K12958]
* 122138886: caveolin-2-like [K12958]
* cav3 (109047938): caveolin-3-like [K12959]
* 109068837: caveolin-3-like [K12959]
* 109081485: caveolin-3-like [K12959]
* dock1 (109055849): dedicator of cytokinesis protein 1 [K13708]
* 109092652: LOW QUALITY PROTEIN: dedicator of cytokinesis protein 1-like [K13708]
* 109101282: dedicator of cytokinesis protein 1-like [K13708]
* mad2l2 (109085230): mitotic spindle assembly checkpoint protein MAD2B [K13728]
* arhgap10 (109064449): rho GTPase-activating protein 10 [K13736]
* 109090846: rho GTPase-activating protein 10-like [K13736]
* cd2ap (109096483): CD2-associated protein-like [K13738]
* 109112666: LOW QUALITY PROTEIN: CD2-associated protein-like [K13738]
* 109080821: rho guanine nucleotide exchange factor 26-like isoform X1 [K13744]
* 109080823: rho guanine nucleotide exchange factor 26-like [K13744]
* 109110407: rho guanine nucleotide exchange factor 26-like [K13744]
* septin9a (109048039): septin-9-like [K16938]
* sept3 (109050731): LOW QUALITY PROTEIN: neuronal-specific septin-3 [K16938]
* septin9b (109075991): septin 9b isoform X3 [K16938]
* 109080130: neuronal-specific septin-3 isoform X1 [K16938]
* 109087387: neuronal-specific septin-3-like isoform X1 [K16938]
* 109102937: septin-9-like isoform X3 [K16938]
* 122133844: neuronal-specific septin-3-like [K16938]
* septin8a (109058781): septin-8-A isoform X1 [K16939]
* 109058785: septin-8-A-like isoform X1 [K16939]
* septin8b (109096049): septin-8-B [K16939]
* 109102251: septin-6 isoform X1 [K16939]
* 109108784: septin-6-like isoform X3 [K16939]
* 109064888: septin-2B [K16942]
* 109081110: septin-2B-like [K16942]
* septin2 (109081112): septin-2-like [K16942]
* 109084450: septin-2A-like [K16942]
* zgc:63587 (109095085): LOW QUALITY PROTEIN: septin-2-like [K16942]
* actr2b (109061436): actin-related protein 2-B [K17260]
* zgc:101810 (109061596): actin-related protein 2-like [K17260]
* 109070818: actin-related protein 2-B-like [K17260]
* 109074348: actin-related protein 2-B-like [K17260]
* 109105997: actin-related protein 2-A [K17260]
* actr2a (109107448): actin-related protein 2-A [K17260]
* 122137799: actin-related protein 2-like [K17260]
* shc2 (109096032): SHC-transforming protein 2 [K17447]
* 109077279: SHC-transforming protein 3-like [K17448]
* 109065986: actin-related protein 3-like [K18584]
* actr3b (109087213): LOW QUALITY PROTEIN: actin-related protein 3B [K18584]
* 109089286: actin-related protein 3B-like [K18584]
* 109091132: actin-related protein 3B-like [K18584]
* actr3 (109100980): actin-related protein 3 [K18584]
* elmo2 (109069975): engulfment and cell motility protein 2 [K18985]
* 109072978: engulfment and cell motility protein 2 [K18985]
* 109050088: dynamin-2 isoform X1 [K23484; EC 3.6.5.5]
* 109053292: dynamin-2-like isoform X1 [K23484; EC 3.6.5.5]
* 109087322: dynamin-2-like isoform X1 [K23484; EC 3.6.5.5]
* dnm2a (109087348): dynamin-2 isoform X1 [K23484; EC 3.6.5.5]
* 109046942: neural Wiskott-Aldrich syndrome protein-like [K23612]
* 109052902: neural Wiskott-Aldrich syndrome protein-like isoform X1 [K23612]
* wasla (109053658): WASP like actin nucleation promoting factor a isoform X1 [K23612]
* 109077058: neural Wiskott-Aldrich syndrome protein-like isoform X1 [K23612]
* 109094885: wiskott-Aldrich syndrome protein-like [K23612]

This pathway is Bacterial invasion of epithelial cells - Cyprinus carpio (common carp).
KEGG pathway ccar05100
Class: Human Diseases > Infectious disease: bacterial
